Organism: Secale cereale
Source: MapMan bin assignment (PLAZA 5.0)

Genes assigned to this bin (1):
- GWHGASIY012055

MapMan bin: RNA processing > RNA modification > adenosine deamination > tRNA adenosine deaminase (TAD1)
Identifier: 16.5.1.1
Parent bin: RNA processing > RNA modification > adenosine deamination
